EMBL GEMs Corynebacterium epidermidicanis DSM 45586: Transport, extracellular
Organism: Corynebacterium epidermidicanis DSM 45586
36 reactions and 26 genes.
The model file names no subsystems; reactions are grouped by the subsystem or pathway that their identifiers have in BiGG, VMH, KEGG or MetaCyc, so a group may be only a fragment of its pathway.

- 4-Aminobutanoate [extracellular space] + H+ [extracellular space] <=> 4-Aminobutanoate [cytosol] + H+ [cytosol]. 4 aminobutyrate reversible transport in via proton symport, encoded by WP_047239945.1.
- Acetoacetate [extracellular space] + H+ [extracellular space] <=> Acetoacetate [cytosol] + H+ [cytosol]. Acetoacetate transport via proton symport, no gene assigned.
- Acetaldehyde [extracellular space] <=> Acetaldehyde [cytosol]. Acetaldehyde reversible transport, spontaneous (no gene).
- Phosphoenolpyruvate [cytosol] + N-Acetyl-D-mannosamine [extracellular space] => N-Acetyl-D-mannosamine 6-phosphate [cytosol] + Pyruvate [cytosol]. N-acetyl-D-mannosamine transport via PTS, no gene assigned.
- L-Alanine [extracellular space] + H+ [extracellular space] <=> L-Alanine [cytosol] + H+ [cytosol]. L alanine reversible transport via proton symport, encoded by WP_047240481.1 or WP_047240830.1.
- L-Alanine [extracellular space] + Sodium [extracellular space] => L-Alanine [cytosol] + Sodium [cytosol]. Alanine-Sodium symporter, encoded by WP_047240830.1.
- L-Aspartate [extracellular space] + 3 H+ [extracellular space] => L-Aspartate [cytosol] + 3 H+ [cytosol]. L-asparate transport via proton symport (3 H), encoded by WP_047239623.1.
- Benzoate [extracellular space] <=> Benzoate [cytosol]. Benzoate transport (diffusion), spontaneous (no gene).
- Choline [extracellular space] + H+ [extracellular space] <=> Choline [cytosol] + H+ [cytosol]. Choline transport via proton symport, encoded by WP_047240650.1.
- CO2 [extracellular space] <=> CO2 [cytosol]. CO2 transporter via diffusion, spontaneous (no gene).
- H+ [extracellular space] + D-Lactate [extracellular space] <=> H+ [cytosol] + D-Lactate [cytosol]. D lactate transport via proton symport, encoded by WP_047239983.1.
- Ethanolamine [extracellular space] <=> Ethanolamine [cytosol]. Ethanolamine transport via diffusion  extracellular, no gene assigned.
- Formate [extracellular space] <=> Formate [cytosol]. Formate transport via diffusion, encoded by WP_052843397.1.
- Fumarate [extracellular space] + 3 H+ [extracellular space] => Fumarate [cytosol] + 3 H+ [cytosol]. Fumarate transport via proton symport (3 H), encoded by WP_047239540.1 or WP_047239623.1.
- D-Glyceraldehyde [extracellular space] <=> D-Glyceraldehyde [cytosol]. Glyceraldehyde facilitated diffusion, no gene assigned.
- Glycolate [extracellular space] + H+ [extracellular space] <=> Glycolate [cytosol] + H+ [cytosol]. Glycolate transport via proton symport, reversible, encoded by WP_047239983.1.
- Glycine [extracellular space] + H+ [extracellular space] <=> Glycine [cytosol] + H+ [cytosol]. Glycine reversible transport via proton symport, encoded by WP_047240830.1.
- Guanine [extracellular space] + H+ [extracellular space] => Guanine [cytosol] + H+ [cytosol]. Guanine reversible transport via proton symport, encoded by WP_047239782.1.
- H2O [extracellular space] <=> H2O [cytosol]. H2O transport via diffusion, encoded by WP_083984320.1 (can also be spontaneous).
- Hydrogen sulfide [extracellular space] <=> Hydrogen sulfide [cytosol]. H2St, spontaneous (no gene).
- H+ [extracellular space] + Hypoxanthine [extracellular space] => H+ [cytosol] + Hypoxanthine [cytosol]. Hypoxanthine reversible transport via proton symport, encoded by WP_047239782.1.
- H+ [extracellular space] + Potassium [extracellular space] => H+ [cytosol] + Potassium [cytosol]. Potassium reversible transport  via proton symport, encoded by WP_047239955.1 or WP_047240676.1 or WP_047240865.1 or (WP_047240865.1 and WP_052843664.1).
- H+ [extracellular space] + L-Lactate [extracellular space] <=> H+ [cytosol] + L-Lactate [cytosol]. L lactate reversible transport via proton symport, encoded by WP_047239983.1.
- 3 H+ [extracellular space] + L-Malate [extracellular space] => 3 H+ [cytosol] + L-Malate [cytosol]. Malate transport via proton symport (3 H), encoded by WP_047239623.1.
- Sodium [cytosol] + H+ [extracellular space] => H+ [cytosol] + Sodium [extracellular space]. Sodium proton antiporter  HNA is 11, encoded by WP_047239421.1 or WP_047240921.1 or WP_047240922.1 or WP_047240923.1.
- Ammonium [extracellular space] <=> Ammonium [cytosol]. Ammonia reversible transport, encoded by WP_047240477.1 (can also be spontaneous).
- NMN [extracellular space] => NMN [cytosol]. NMN permease, encoded by WP_047239863.1.
- Nitric oxide [extracellular space] <=> Nitric oxide [cytosol]. NO transport (diffusion), no gene assigned.
- O2 [extracellular space] <=> O2 [cytosol]. O2 transport  diffusion, spontaneous (no gene).
- H+ [extracellular space] + (R)-Pantothenate [extracellular space] <=> H+ [cytosol] + (R)-Pantothenate [cytosol]. Pantothenate reversible transport via proton symport, encoded by WP_047239795.1.
- H+ [extracellular space] + L-Proline [extracellular space] <=> H+ [cytosol] + L-Proline [cytosol]. L proline reversible transport via proton symport, encoded by WP_047239973.1 or WP_047240682.1.
- Sodium [extracellular space] + L-Proline [extracellular space] => Sodium [cytosol] + L-Proline [cytosol]. Na+/Proline-L symporter, encoded by WP_047239973.1.
- Ornithine [cytosol] + Putrescine [extracellular space] <=> Putrescine [cytosol] + Ornithine [extracellular space]. Putrescine/ornithine antiporter, no gene assigned.
- Spermidine [cytosol] + H+ [extracellular space] => H+ [cytosol] + Spermidine [extracellular space]. Spermidine transport out via proton antiport, encoded by WP_047239966.1.
- 3 H+ [extracellular space] + Succinate [extracellular space] => 3 H+ [cytosol] + Succinate [cytosol]. Succintate transport via proton symport (3 H), encoded by WP_047239623.1.
- H+ [extracellular space] + Succinate [extracellular space] <=> H+ [cytosol] + Succinate [cytosol]. Succinate transport via proton symport, encoded by WP_047240617.1 or WP_047240861.1.

Genes: WP_047239945.1, WP_047240481.1, WP_047240830.1, WP_047239623.1, WP_047240650.1, WP_047239983.1, WP_052843397.1, WP_047239540.1, WP_047239782.1, WP_083984320.1, WP_047239955.1, WP_047240676.1, WP_047240865.1, WP_052843664.1, WP_047239421.1, WP_047240921.1, WP_047240922.1, WP_047240923.1, WP_047240477.1, WP_047239863.1, WP_047239795.1, WP_047239973.1, WP_047240682.1, WP_047239966.1, WP_047240617.1, WP_047240861.1